A KEGG organism pathway
Organism: Humulus lupulus (common hop) (Eukaryotes > Plants > Eudicots > Hemp family)
Genes are placed on KEGG's reference pathway by orthology. The organism may not use every step.
Only part of this genome's gene assignments is listed here.

Reactions
* L-Selenocystathionine => Selenohomocysteine. L-Selenocystathionine + H2O <=> Selenohomocysteine + Ammonia + Pyruvate (R04941, EC 4.4.1.13). Catalysed by cysteine-S-conjugate beta-lyase: 133823344.
* L-Selenomethionine <=> Se-Methylselenomethionine. S-Adenosyl-L-methionine + L-Selenomethionine <=> S-Adenosyl-L-homocysteine + Se-Methylselenomethionine (R04772, EC 2.1.1.12). Catalysed by methionine S-methyltransferase: 133801203.

The pathway described above: Selenocompound metabolism - Humulus lupulus (common hop)
KEGG pathway hlp00450
Class: Metabolism > Metabolism of other amino acids
